Organism: Arachnia propionica. Proteins placed by automatic annotation (unreviewed entries).

Sub-pathway: 4-amino-2-methyl-5-diphosphomethylpyrimidine from 5-amino-1-(5-phospho-D-ribosyl)imidazole
Step 2 of 3: hydroxymethylpyrimidine kinase (EC 2.7.1.49); phosphooxymethylpyrimidine kinase (EC 2.7.4.7). Genes: thiD (NCTC12967_00826, A0A3S4W603)
  4-amino-5-hydroxymethyl-2-methylpyrimidine + ATP = 4-amino-2-methyl-5-(phosphooxymethyl)pyrimidine + ADP + H(+) [RHEA:23096]
  4-amino-2-methyl-5-(phosphooxymethyl)pyrimidine + ATP = 4-amino-2-methyl-5-(diphosphooxymethyl)pyrimidine + ADP [RHEA:19893]

Sub-pathway: thiamine phosphate from 4-amino-2-methyl-5-diphosphomethylpyrimidine and 4-methyl-5-(2-phosphoethyl)-thiazole
Step 1 of 1: thiamine phosphate synthase (EC 2.5.1.3). Genes: thiE (NCTC12967_00827, A0A448MWM3)
  2-(2-carboxy-4-methylthiazol-5-yl)ethyl phosphate + 4-amino-2-methyl-5-(diphosphooxymethyl)pyrimidine + 2 H(+) = thiamine phosphate + CO2 + diphosphate [RHEA:47848]
  4-methyl-5-(2-phosphooxyethyl)-thiazole + 4-amino-2-methyl-5-(diphosphooxymethyl)pyrimidine + H(+) = thiamine phosphate + diphosphate [RHEA:22328]
  2-[(2R,5Z)-2-carboxy-4-methylthiazol-5(2H)-ylidene]ethyl phosphate + 4-amino-2-methyl-5-(diphosphooxymethyl)pyrimidine + 2 H(+) = thiamine phosphate + CO2 + diphosphate [RHEA:47844]

Sub-pathway: thiamine diphosphate from thiamine phosphate
Step 1 of 1: thiamine-phosphate kinase (EC 2.7.4.16). Genes: thiL (NCTC12967_01308, A0A448MXZ3)
  thiamine phosphate + ATP = thiamine diphosphate + ADP [RHEA:15913]

Pathway: thiamine diphosphate biosynthesis (cofactor biosynthesis) in Arachnia propionica.
